Pathway: Biosynthesis of siderophore group nonribosomal peptides - Rhodococcus oxybenzonivorans
KEGG pathway roz01053
Organism: Rhodococcus oxybenzonivorans (Prokaryotes > Bacteria > Actinomycetota > Rhodococcus)
Derived from the reference map by orthology, which does not show that the pathway is active here.
Only part of this genome's gene assignments is listed here.
Class: Metabolism > Metabolism of terpenoids and polyketides

Reactions:
  Chorismate <=> Isochorismate (R01717, EC 5.4.4.2). Catalysed by isochorismate synthase: CBI38_05785, CBI38_25345.
  (2S,3S)-2,3-Dihydro-2,3-dihydroxybenzoate => 2,3-Dihydroxybenzoate. (2S,3S)-2,3-Dihydro-2,3-dihydroxybenzoate + NAD+ <=> 2,3-Dihydroxybenzoate + NADH + H+ (R01505, EC 1.3.1.28). Catalysed by 2,3-dihydro-2,3-dihydroxybenzoate dehydrogenase: CBI38_05780.
  2,3-Dihydroxybenzoate => Enterochelin. 6 ATP + 3 2,3-Dihydroxybenzoate + 3 L-Serine <=> Enterochelin + 6 AMP + 6 Diphosphate (R07644, EC 6.3.2.14). Catalysed by enterobactin synthetase component D / holo-[acyl-carrier protein] synthase: CBI38_17665; 2,3-dihydroxybenzoate---[aryl-carrier protein] ligase: CBI38_05775.

Other genes on the map:
  CBI38_26795: non-ribosomal peptide synthetase [K04780; EC 6.2.1.66]
